MapMan bin: Cell cycle organisation > organellar DNA replication > genome stability maintenance > RecA-activity effector (RadA)
Species: Elaeis guineensis
Database: MapMan bin assignment (PLAZA 5.0)
Identifier: 13.5.8.4
Parent bin: Cell cycle organisation > organellar DNA replication > genome stability maintenance

Genes assigned to this bin (2):
- p5.00_sc00001_p0115
- p5.00_sc00001_p0116
